niacin metabolic pathway
Sus scrofa, Rat Genome Database Pathway Ontology annotations

Those metabolic reactions involving niacin, also known as nicotinate, vitamin B3 or vitamin PP - a water-soluble vitamin. Niacin represents an essential nutrient and is also a precursor of NAD through a salvage pathway. Niacin is among the few vitamins humans can synthesize.

Identifier: PW:0001010
Parent terms: is a metabolic pathway of cofactors, vitamins, nutrients
Evidence codes: ISO sequence orthology

Genes annotated directly: ISO from SMPDB (14):
- AOX1 (aldehyde oxidase 1)
- BST1 (bone marrow stromal cell antigen 1)
- ENPP1 (ectonucleotide pyrophosphatase/phosphodiesterase 1)
- NADK (NAD kinase)
- NADSYN1 (NAD synthetase 1)
- NAMPT (nicotinamide phosphoribosyltransferase)
- NMNAT2 (nicotinamide nucleotide adenylyltransferase 2)
- NMRK1 (nicotinamide riboside kinase 1)
- NNMT (nicotinamide N-methyltransferase)
- NNT (nicotinamide nucleotide transhydrogenase)
- NT5C2 (5'-nucleotidase, cytosolic II)
- NUDT12 (nudix hydrolase 12)
- PNP (purine nucleoside phosphorylase)
- QPRT (quinolinate phosphoribosyltransferase)
